2-deoxy-D-ribose 1-phosphate degradation in Corynebacterium argentoratense DSM 44202

Class: Carbohydrate degradation. Proteins placed by automatic annotation (unreviewed entries).

Sub-pathway: D-glyceraldehyde 3-phosphate and acetaldehyde from 2-deoxy-alpha-D-ribose 1-phosphate
Step 2 of 2: deoxyribose-phosphate aldolase (EC 4.1.2.4). Genes: deoC (CARG_00835, U3GST7)
  2-deoxy-D-ribose 5-phosphate = D-glyceraldehyde 3-phosphate + acetaldehyde [RHEA:12821]
